Pathway: Lipopolysaccharide biosynthesis - Myroides albus
KEGG pathway mals00540
Organism: Myroides albus (Prokaryotes > Bacteria > Bacteroidota > Myroides)
Genes are placed on KEGG's reference pathway by orthology. The organism may not use every step.
Class: Metabolism > Glycan biosynthesis and metabolism

[KDO2-lipid A biosynthesis, Raetz pathway, LpxL-LpxM type (module M00060, partly present)]
(1) UDP-N-acetyl-alpha-D-glucosamine => UDP-3-O-(3-hydroxytetradecanoyl)-N-acetylglucosamine. (3R)-3-Hydroxytetradecanoyl-[acyl-carrier protein] + UDP-N-acetyl-alpha-D-glucosamine <=> Acyl-carrier protein + UDP-3-O-(3-hydroxytetradecanoyl)-N-acetylglucosamine (R04567, EC 2.3.1.129). Catalysed by UDP-N-acetylglucosamine acyltransferase: lpxA (NWE55_00280).
(2) UDP-3-O-(3-hydroxytetradecanoyl)-N-acetylglucosamine => UDP-3-O-(3-hydroxytetradecanoyl)-D-glucosamine. UDP-3-O-(3-hydroxytetradecanoyl)-N-acetylglucosamine + H2O <=> UDP-3-O-(3-hydroxytetradecanoyl)-D-glucosamine + Acetate (R04587, EC 3.5.1.108). Catalysed by UDP-3-O-[3-hydroxymyristoyl] N-acetylglucosamine deacetylase / 3-hydroxyacyl-[acyl-carrier-protein] dehydratase: NWE55_00285.
(3) UDP-3-O-(3-hydroxytetradecanoyl)-D-glucosamine => UDP-2,3-bis(3-hydroxytetradecanoyl)glucosamine. UDP-3-O-(3-hydroxytetradecanoyl)-D-glucosamine + (3R)-3-Hydroxytetradecanoyl-[acyl-carrier protein] <=> UDP-2,3-bis(3-hydroxytetradecanoyl)glucosamine + Acyl-carrier protein (R04550, EC 2.3.1.191). Catalysed by UDP-3-O-[3-hydroxymyristoyl] glucosamine N-acyltransferase: NWE55_00270, lpxD (NWE55_00290), lpxD (NWE55_00925).
(4) UDP-2,3-bis(3-hydroxytetradecanoyl)glucosamine => Lipid X. UDP-2,3-bis(3-hydroxytetradecanoyl)glucosamine + H2O <=> UMP + Lipid X (R04549, EC 3.6.1.54). Catalysed by UDP-2,3-diacylglucosamine hydrolase: NWE55_06295.
(5) UDP-2,3-bis(3-hydroxytetradecanoyl)glucosamine + Lipid X => Lipid A disaccharide. UDP-2,3-bis(3-hydroxytetradecanoyl)glucosamine + Lipid X <=> UDP + Lipid A disaccharide (R04606, EC 2.4.1.182). Catalysed by lipid-A-disaccharide synthase: lpxB (NWE55_09015).
(6) Lipid A disaccharide => 2,3,2'3'-Tetrakis(3-hydroxytetradecanoyl)-D-glucosaminyl-1,6-beta-D-glucosamine 1,4'-bisphosphate. ATP + Lipid A disaccharide <=> ADP + 2,3,2'3'-Tetrakis(3-hydroxytetradecanoyl)-D-glucosaminyl-1,6-beta-D-glucosamine 1,4'-bisphosphate (R04657, EC 2.7.1.130). Catalysed by tetraacyldisaccharide 4'-kinase: lpxK (NWE55_11870).
(7) 2,3,2'3'-Tetrakis(3-hydroxytetradecanoyl)-D-glucosaminyl-1,6-beta-D-glucosamine 1,4'-bisphosphate => 3-Deoxy-D-manno-octulosonyl-lipid IV(A). 2,3,2'3'-Tetrakis(3-hydroxytetradecanoyl)-D-glucosaminyl-1,6-beta-D-glucosamine 1,4'-bisphosphate + CMP-3-deoxy-D-manno-octulosonate <=> 3-Deoxy-D-manno-octulosonyl-lipid IV(A) + CMP (R04658, EC 2.4.99.12). Catalysed by 3-deoxy-D-manno-octulosonic-acid transferase: NWE55_10040.
(8) 3-Deoxy-D-manno-octulosonyl-lipid IV(A) => KDO2-lipid IVA. 3-Deoxy-D-manno-octulosonyl-lipid IV(A) + CMP-3-deoxy-D-manno-octulosonate <=> KDO2-lipid IVA + CMP (R05074, EC 2.4.99.13). Catalysed by 3-deoxy-D-manno-octulosonic-acid transferase: NWE55_10040.
(9) KDO2-lipid IVA => Lauroyl-KDO2-lipid IV(A). Dodecanoyl-[acyl-carrier protein] + KDO2-lipid IVA <=> Lauroyl-KDO2-lipid IV(A) + Acyl-carrier protein (R05146, EC 2.3.1.241). Catalysed by Kdo2-lipid IVA lauroyltransferase/acyltransferase: NWE55_01220.
(10) Lauroyl-KDO2-lipid IV(A) => KDO2-lipid A. Reaction R05075. No gene is listed for this step.

[Further reactions]
Octadecanoyl-[acyl-carrier protein] + H. pylori KDO2-lipid IVA <=> Stearoyl-KDO2-lipid IVA + Acyl-carrier protein (R12193, EC 2.3.1.-). Catalysed by Kdo2-lipid IVA lauroyltransferase/acyltransferase: NWE55_01220.
3-Deoxy-D-manno-octulosonyl-lipid IV(A) + CMP-3-deoxy-D-manno-octulosonate <=> Di[3-deoxy-D-manno-octulosonyl]-lipid IV(A) + CMP (R06285, EC 2.4.99.13). Catalysed by 3-deoxy-D-manno-octulosonic-acid transferase: NWE55_10040.
